Phosphatidylethanolamine biosynthesis in Erythrobacter litoralis

Class: Phospholipid metabolism. Proteins placed by automatic annotation (unreviewed entries).

Sub-pathway: phosphatidylethanolamine from CDP-diacylglycerol
Step 2 of 2: phosphatidylserine decarboxylase (EC 4.1.1.65). Genes: psd (EH32_05695, A0A074N390)
  a 1,2-diacyl-sn-glycero-3-phospho-L-serine + H(+) = a 1,2-diacyl-sn-glycero-3-phosphoethanolamine + CO2 [RHEA:20828]
